# DNA replication - Candidatus Giovannonibacteria bacterium NC_groundwater_467_Ag_B-0.1um_47_26
KEGG pathway gbg03030
Organism: Candidatus Giovannonibacteria bacterium NC_groundwater_467_Ag_B-0.1um_47_26 (Prokaryotes > Bacteria > Bacteria incertae sedis > Bacteria candidate phyla)
The steps and any description are KEGG's general ones. This genome's genes are matched to them by orthology.
Only part of this genome's gene assignments is listed here.
Class: Genetic Information Processing > Replication and repair

[Genes]
- ligA (HYW15_01260): DNA ligase (NAD+) [K01972; EC 6.5.1.2]
- dnaB (HYW15_02370): replicative DNA helicase [K02314; EC 5.6.2.3]
- dnaE (HYW15_02040): DNA polymerase III subunit alpha [K02337; EC 2.7.7.7]
- dnaN (HYW15_00495): DNA polymerase III subunit beta [K02338; EC 2.7.7.7]
- dnaX (HYW15_02450): DNA polymerase III subunit gamma/tau [K02343; EC 2.7.7.7]
